Glycine biosynthesis in Rugamonas rubra

Class: Amino-acid biosynthesis. Proteins placed by automatic annotation (unreviewed entries).

Sub-pathway: glycine from L-serine
Step 1 of 1: glycine hydroxymethyltransferase (EC 2.1.2.1). Genes: glyA (SAMN02982985_02816, A0A1I4NBB2)
  (6R)-5,10-methylene-5,6,7,8-tetrahydrofolate + glycine + H2O = (6S)-5,6,7,8-tetrahydrofolate + L-serine [RHEA:15481]
